Organism: Homo sapiens

Components:
GPR150 (Probable G protein-coupled receptor 150, UniProt Q8NGU9)
C10orf90 ((E2-independent) E3 ubiquitin-conjugating enzyme FATS, UniProt Q96M02)

hu.MAP: huMAP3_00433.1
Evidence: machine learning method evidence used in automatic assertion (ECO:0008004)

Complex: Predicted complex C10orf90-GPR150
Complex Portal accession: CPX-20678